ABC transporters - Streptococcus iniae ISNO
KEGG pathway sio02010
Organism: Streptococcus iniae ISNO (Prokaryotes > Bacteria > Bacilli > Streptococcus)
Derived from the reference map by orthology, which does not show that the pathway is active here.
Class: Environmental Information Processing > Membrane transport

The ATP-binding cassette (ABC) transporters form one of the largest known protein families, and are widespread in bacteria, archaea, and eukaryotes. They couple ATP hydrolysis to active transport of a wide variety of substrates such as ions, sugars, lipids, sterols, peptides, proteins, and drugs. The structure of a prokaryotic ABC transporter usually consists of three components; typically two integral membrane proteins each having six transmembrane segments, two peripheral proteins that bind and hydrolyze ATP, and a periplasmic (or lipoprotein) substrate-binding protein. Many of the genes for the three components form operons as in fact observed in many bacterial and archaeal genomes. On the other hand, in a typical eukaryotic ABC transporter, the membrane spanning protein and the ATP-binding protein are fused, forming a multi-domain protein with the membrane-spanning domain (MSD) and the nucleotide-binding domain (NBD).

Interactions and regulation (reference wiring, genes placed by orthology):
* Orthophosphate is linked to the complex of DW64_04440 [pstB]/DW64_04445 [pstB]/DW64_06445 [pstB] + DW64_04435 [pstA]/DW64_06450 [pstA] + DW64_04430 [pstC]/DW64_06455 [pstC] + DW64_04425 [pstS]/DW64_06460 [pstS] (relation type not given).
* L-Glutamine is linked to the complex of DW64_03480 [glnQ] + DW64_03485 [glnH] (relation type not given).
* L-Aspartate/L-Glutamate/L-Glutamine is linked to the complex of DW64_06615 [peb1A] + DW64_06620 [peb1B]/DW64_06625 [peb1B] + DW64_06610 [peb1C] (relation type not given).
* Hemine is linked to the complex of DW64_01180 [hrtA] + DW64_01175 [hrtB] (relation type not given).
* Spermidine/Putrescine is linked to the complex of DW64_05160 [potA] + DW64_05155 [potB] + DW64_05150 [potC] + DW64_05145 [potD] (relation type not given).
* Fe3+ is linked to the complex of DW64_02525 [afuC] + DW64_02530 [afuB] + DW64_02520 [afuA] (relation type not given).
* L-Cystine is linked to the complex of DW64_07840 [tcyC] + DW64_04125 [tcyB]/DW64_07845 [tcyB] + DW64_04120 [tcyA]/DW64_07555 [tcyA] (relation type not given).
* L-Arginine/L-Lysine/L-Histidine is linked to the complex of DW64_06045 [artP] + DW64_02785 [artQ] + glnQ (relation type not given).
* Maltose/Maltodextrin is linked to DW64_01385 [msmX] (relation type not given).
* Betaine/Choline/L-Proline is linked to the complex of DW64_09520 [proV] + DW64_09515 [proW] (relation type not given).
* Betaine/Choline/L-Proline is linked to the complex of DW64_04990 [opuA] + DW64_04985 [opuC] (relation type not given).
* Galactose oligosaccharide/Cyclomaltodextrin/Maltodextrin is linked to the complex of DW64_01385 [msmX] + DW64_03540 [ganQ]/DW64_03555 [ganQ] + DW64_03535 [ganP]/DW64_03560 [ganP] + DW64_03520 [cycB]/DW64_03565 [cycB] (relation type not given).
* L-Lysine is linked to the complex of DW64_02000 [lysY] + DW64_02005 [lysX1] (relation type not given).
* L-Valine/L-Leucine/L-Isoleucine is linked to the complex of DW64_07170 [livF] + DW64_07175 [livG] + DW64_07180 [livM] + DW64_07185 [livH] + DW64_07190 [livK] (relation type not given).
* Bacitracin is linked to the complex of DW64_04695 [braD] + DW64_04700 [braE] (relation type not given).
* Melibiose/Raffinose/Isomaltotriose is linked to DW64_01385 [msmX] (relation type not given).
* Mannitol/D-Sorbitol is linked to DW64_01385 [msmX] (relation type not given).
* D-Methionine is linked to the complex of DW64_07540 [metN] + DW64_07535 [metI] + DW64_07550 [metQ] (relation type not given).
* Sucrose/Maltose/alpha,alpha-Trehalose is linked to DW64_01385 [msmX] (relation type not given).
* Aldotetraouronic acid is linked to the complex of DW64_01570 [lplC] + DW64_01565 [lplB] + DW64_01575 [lplA] (relation type not given).
* Oligopeptide is linked to the complex of DW64_02095 [oppF]/DW64_08935 [oppF] + DW64_08940 [oppD] + DW64_02085 [oppC]/DW64_08945 [oppC] + DW64_02080 [oppB]/DW64_08950 [oppB] + DW64_02075 [oppA]/DW64_06355 [oppA]/DW64_08955 [oppA] (relation type not given).
* Cellobiose is linked to DW64_01385 [msmX] (relation type not given).
* alpha-1,5-L-Arabinobiose/alpha-1,5-L-Arabinotriose/alpha-1,5-L-Arabinotetraose is linked to DW64_01385 [msmX] (relation type not given).
* Chitobiose is linked to DW64_01385 [msmX] (relation type not given).
* D-Glucose/D-Mannose is linked to DW64_01385 [msmX] (relation type not given).
* Adenosine/Inosine/Uridine is linked to the complex of DW64_04500 [bmpA] + DW64_04515 [nupC] + DW64_04505 [nupA] + DW64_04510 [nupB] (relation type not given).
* Zinc cation is linked to the complex of DW64_00700 [znuC] + DW64_00705 [znuB] + DW64_00965 [znuA] (relation type not given).
* Fe2+/Fe3+/Copper is linked to the complex of DW64_06955 [mtsB] + DW64_06950 [mtsC] + DW64_06960 [mtsA] (relation type not given).
* AI-2/D-Ribose/D-Xylose is linked to the complex of DW64_02635 [rbsA] + rbsC + DW64_02645 [rbsB] (relation type not given).
* Biotin is linked to DW64_09475 [bioY] (relation type not given).
* Biotin is linked to the complex of DW64_01835 [ecfT]/DW64_08385 [ecfT]/DW64_10120 [ecfT] + cbiO + DW64_09475 [bioY] (relation type not given).

Genes:
* DW64_02520: iron ABC transporter substrate-binding protein [K02012]
* DW64_02530: iron ABC transporter permease [K02011]
* DW64_02525: peptide ABC transporter substrate-binding protein [K02010; EC 7.2.2.7]
* DW64_05145: spermidine/putrescine ABC transporter substrate-binding protein [K11069]
* DW64_05150: spermidine/purescine ABC transporter permease [K11070]
* DW64_05155: spermidine/putrescine ABC transporter permease [K11071]
* DW64_05160: spermidine/putrescine ABC transporter ATP-binding protein [K11072; EC 7.6.2.11]
* DW64_09515: glycine/betaine ABC transporter permease [K02001]
* DW64_09520: glycine/betaine ABC transporter ATP-binding protein [K02000; EC 7.6.2.9]
* DW64_04985: glycine/betaine ABC transporter permease [K05845]
* DW64_04990: glycine/betaine ABC transporter ATP-binding protein [K05847; EC 7.6.2.9]
* DW64_01385: sugar ABC transporter ATP-binding protein [K10112; EC 7.5.2.-]
* DW64_03520: sugar ABC transporter substrate-binding protein [K15770]
* DW64_03565: sugar ABC transporter substrate-binding protein [K15770]
* DW64_03535: sugar ABC transporter permease [K15771]
* DW64_03560: sugar ABC transporter permease [K15771]
* DW64_03540: sugar ABC transporter permease [K15772]
* DW64_03555: sugar ABC transporter permease [K15772]
* DW64_01575: sugar ABC transporter substrate-binding protein [K17318]
* DW64_01565: sugar ABC transporter permease [K17319]
* DW64_01570: sugar ABC transporter permease [K17320]
* DW64_04500: membrane protein [K07335]
* DW64_04510: branched-chain amino acid ABC transporter permease [K23535]
* DW64_04515: sugar ABC transporter permease [K23536]
* DW64_04505: heme ABC transporter ATP-binding protein [K23537]
* DW64_02645: D-ribose transporter subunit RbsB [K10439]
* rbsC (DW64_02640): ribose ABC transporter permease [K10440]
* DW64_02635: D-ribose transporter ATP-binding protein [K10441; EC 7.5.2.7]
* DW64_02630: ribose pyranase [K06726; EC 5.4.99.62]
* DW64_04425: phosphate-binding protein [K02040]
* DW64_06460: phosphate ABC transporter substrate-binding protein [K02040]
* DW64_04430: phosphate ABC transporter permease [K02037]
* DW64_06455: phosphate ABC transporter permease [K02037]
* DW64_04435: phosphate ABC transporter permease [K02038]
* DW64_06450: phosphate ABC transporter permease [K02038]
* DW64_04440: phosphate ABC transporter ATP-binding protein [K02036; EC 7.3.2.1]
* DW64_04445: phosphate ABC transporter ATP-binding protein [K02036; EC 7.3.2.1]
* DW64_06445: phosphate ABC transporter ATP-binding protein [K02036; EC 7.3.2.1]
* DW64_03485: amino acid ABC transporter permease [K10036]
* DW64_03480: peptide ABC transporter ATP-binding protein [K10038; EC 7.4.2.1]
* DW64_06615: glutamine ABC transporter substrate-binding protein [K10039]
* DW64_06620: glutamine ABC transporter permease [K10040]
* DW64_06625: glutamine ABC transporter permease [K10040]
* DW64_06610: ABC transporter [K10041; EC 7.4.2.1]
* DW64_04120: amino acid ABC transporter substrate-binding protein [K02424]
* DW64_07555: amino acid ABC transporter substrate-binding protein [K02424]
* DW64_04125: amino acid ABC transporter permease [K10009]
* DW64_07845: amino acid ABC transporter permease [K10009]
* DW64_07840: amino acid ABC transporter ATP-binding protein [K10010; EC 7.4.2.1]
* DW64_06045: amino acid ABC transporter substrate-binding protein [K23059]
* DW64_02785: glutamine ABC transporter permease [K17077]
* glnQ (DW64_02790): glutamine ABC transporter ATP-binding protein [K23060; EC 7.4.2.1]
* DW64_02005: glutamine ABC transporter substrate-binding protein [K17073]
* DW64_02000: ABC transporter [K17076]
* DW64_07190: branched-chain amino acid ABC transporter substrate-binding protein [K01999]
* DW64_07185: ABC transporter permease [K01997]
* DW64_07180: branched-chain amino acid ABC transporter permease [K01998]
* DW64_07175: branched-chain amino acid ABC transporter ATP-binding protein [K01995]
* DW64_07170: amino acid ABC transporter ATPase [K01996]
* DW64_07550: O-sialoglycoprotein endopeptidase [K02073]
* DW64_07535: methionine ABC transporter permease [K02072]
* DW64_07540: methionine ABC transporter ATP-binding protein [K02071]
* DW64_02075: peptide ABC transporter ATP-binding protein [K15580]
* DW64_06355: ABC transporter substrate-binding protein [K15580]
* DW64_08955: ABC transporter substrate-binding protein [K15580]
* DW64_02080: peptide ABC transporter permease [K15581]
* DW64_08950: peptide ABC transporter permease [K15581]
* DW64_02085: peptide ABC transporter permease [K15582]
* DW64_08945: peptide ABC transporter permease [K15582]
* DW64_08940: peptide ABC transporter ATP-binding protein [K15583]
* DW64_02095: peptide ABC transporter ATP-binding protein [K10823]
* DW64_08935: peptide ABC transporter substrate-binding protein [K10823]
* DW64_00965: adhesion protein [K09815]
* DW64_00705: zinc ABC transporter permease [K09816]
* DW64_00700: zinc ABC transporter ATP-binding protein [K09817; EC 7.2.2.20]
* DW64_06960: manganese ABC transporter substrate-binding protein [K11704]
* DW64_06950: manganese ABC transporter substrate-binding protein [K11705]
* DW64_06955: manganese ABC transporter ATP-binding protein [K11706]
* DW64_09475: biotin biosynthesis protein BioY [K03523]
* DW64_01835: cobalt ABC transporter permease [K16785]
* DW64_08385: cobalamin biosynthesis protein CbiQ [K16785]
* DW64_10120: cobalt ABC transporter permease [K16785]
* cbiO (DW64_10130): cobalt transporter ATP-binding subunit [K16786; EC 7.-.-.-]
* cbiO (DW64_10125): cobalt transporter ATP-binding subunit [K16787; EC 7.-.-.-]
* DW64_09205: multidrug ABC transporter permease [K11051]
* DW64_09210: ABC transporter ATP-binding protein [K11050]
* DW64_01175: ABC transporter permease [K09813]
* DW64_01180: hemin ABC transporter ATP-binding protein [K09814; EC 7.6.2.-]
* DW64_01265: lantibiotic ABC transporter permease [K20491]
* DW64_01260: lantibiotic ABC transporter ATP-binding protein [K20490]
* DW64_04700: ABC transporter permease [K19084]
* DW64_04695: bacteriocin ABC transporter ATP-binding protein [K19083]
* DW64_06130: cell division protein FtsX [K09811]
* DW64_06135: cell division protein FtsE [K09812]
* DW64_02670: multidrug ABC transporter ATP-binding protein [K18889]
* DW64_02675: multidrug ABC transporter ATP-binding protein [K18890]
* DW64_09350: multidrug ABC transporter ATP-binding protein [K18891]
* DW64_09345: multidrug ABC transporter permease [K18892]
* DW64_05320: ABC transporter ATP-binding protein [K18216]
* DW64_05315: ABC transporter ATP-binding protein [K18217]
* DW64_03445: multidrug ABC transporter ATP-binding protein [K18887]
* DW64_05345: multidrug ABC transporter ATP-binding protein [K18887]
* DW64_03440: sugar ABC transporter ATP-binding protein [K18888]
* DW64_05340: multidrug ABC transporter ATPase [K18888]
* DW64_00680: cysteine ABC transporter ATP-binding protein [K16012]
* DW64_00675: cysteine ABC transporter ATP-binding protein [K16013]
* DW64_01270: hypothetical protein
